# Aldosterone synthesis and secretion - Ursus maritimus (polar bear)
KEGG pathway umr04925
Organism: Ursus maritimus (polar bear) (Eukaryotes > Animals > Mammals > Carnivora)
Projected from a reference pathway through KEGG orthologs, so not all of it need apply to this organism.
Class: Organismal Systems > Endocrine system

Aldosterone is a steroid hormone synthesized in and secreted from the outer layer of the adrenal cortex, the zona glomerulosa. Aldosterone plays an important role in the regulation of systemic blood pressure through the absorption of sodium and water. Angiotensin II (Ang II), potassium (K+) and adrenocorticotropin (ACTH) are the main extracellular stimuli which regulate aldosterone secretion. These physiological agonists all converge on two major intracellular signaling pathways: calcium (Ca2+) mobilization and an increase in cAMP production. The increase in cytosolic calcium levels activates calcium/calmodulin- dependent protein kinases (CaMK), and the increased cAMP levels stimulate the activity of cAMP-dependent protein kinase, or protein kinase A (PKA). The activated CaMK, and possibly PKA, activates transcription factors (NURR1 and NGF1B, CREB) to induce StAR and CYP11B2 expression, the early and late rate- limiting steps in aldosterone biosynthesis, respectively, thereby stimulating aldosterone secretion.

Interactions and regulation (reference wiring, genes placed by orthology):
* AGT activates AGTR1.
* AGTR1 activates GNAQ/GNA11.
* GNAQ/GNA11 activates PLCB1 group (PLCB1, PLCB4, PLCB3, 103673552 [PLCB], 121099746 [PLCB]).
* PLCB1 group activates D-myo-Inositol 1,4,5-trisphosphate and Diacylglycerol.
* PLCB1 group indirectly inhibits KCNK3/KCNK9.
* D-myo-Inositol 1,4,5-trisphosphate activates ITPR1/ITPR2/ITPR3.
* Diacylglycerol activates PRKCA group (PRKCA, PRKCB, PRKCG, PRKCE).
* PRKCA group acts indirectly on PRKD2/PRKD3/PRKD1 (phosphorylation).
* PRKD2/PRKD3/PRKD1 activates the complex of ATF1 + CREB1 group (CREB1, ATF2, ATF4, CREB3, CREB3L4, CREB3L2, CREB3L1, CREB3L3, ATF6B, 103658932 [CREB5]) by phosphorylation.
* Calcium cation activates CALM3 group (CALM3, CALM1, CALM2, CALML3, CALML4, CALML6, 103676238 [CALM]).
* CALM3 group activates CAMK1 group (CAMK1, CAMK1G, CAMK1D, CAMK2D, CAMK2A, CAMK2G, CAMK2B, CAMK4).
* CAMK1 group activates the complex of ATF1 + CREB1 group by phosphorylation.
* NR4A2 induces expression of STAR.
* NR4A1 induces expression of STAR.
* CREB1 group induces expression of STAR.
* POMC is linked to MC2R (relation type not given).
* MC2R activates 103670935 [GNAS]/103670936 [GNAS].
* 103670935 [GNAS]/103670936 [GNAS] activates ADCY1 group (ADCY1, ADCY2, ADCY3, ADCY4, ADCY5, ADCY6, ADCY7, ADCY8, ADCY9).
* ADCY1 group activates 3',5'-Cyclic AMP.
* 3',5'-Cyclic AMP activates PRKACB/PRKACA.
* PRKACB/PRKACA activates the complex of ATF1 + CREB1 group by phosphorylation.
* NPPA activates NPR1.
* NPR1 activates 3',5'-Cyclic GMP.
* 3',5'-Cyclic GMP activates PDE2A.

Genes:
* KCNK9 (103656752): potassium channel subfamily K member 9 [K04919]
* CALM3 (103657204): calmodulin-3 [K02183]
* PRKD2 (103657206): serine/threonine-protein kinase D2 isoform X1 [K06070; EC 2.7.11.13]
* ATP2B4 (103657738): plasma membrane calcium-transporting ATPase 4 isoform X1 [K05850; EC 7.2.2.10]
* CACNA1S (103657769): voltage-dependent L-type calcium channel subunit alpha-1S [K04857]
* 103658932: cyclic AMP-responsive element-binding protein 5 [K09047]
* STAR (103659124): steroidogenic acute regulatory protein, mitochondrial [K16931]
* ATF2 (103659593): cyclic AMP-dependent transcription factor ATF-2 isoform X1 [K04450]
* CREB1 (103659802): cyclic AMP-responsive element-binding protein 1 isoform X1 [K05870]
* NR4A2 (103659857): nuclear receptor subfamily 4 group A member 2 isoform X1 [K08558]
* ATP2B1 (103660077): plasma membrane calcium-transporting ATPase 1 isoform X1 [K05850; EC 7.2.2.10]
* ATP1B2 (103660367): sodium/potassium-transporting ATPase subunit beta-2 [K01540]
* KCNJ5 (103660668): G protein-activated inward rectifier potassium channel 4 [K04999]
* CACNA1G (103660890): LOW QUALITY PROTEIN: voltage-dependent T-type calcium channel subunit alpha-1G [K04854]
* SCARB1 (103661123): scavenger receptor class B member 1 isoform X1 [K13885]
* ORAI1 (103661271): calcium release-activated calcium channel protein 1 [K16056]
* ADCY8 (103661704): adenylate cyclase type 8 [K08048; EC 4.6.1.1]
* CAMK2D (103661761): calcium/calmodulin-dependent protein kinase type II subunit delta isoform X3 [K04515; EC 2.7.11.17]
* AGT (103661870): angiotensinogen [K09821]
* PRKACB (103662972): cAMP-dependent protein kinase catalytic subunit beta isoform X1 [K04345; EC 2.7.11.11]
* GNAQ (103663281): guanine nucleotide-binding protein G(q) subunit alpha [K04634]
* CAMK2A (103664598): calcium/calmodulin-dependent protein kinase type II subunit alpha [K04515; EC 2.7.11.17]
* ITPR2 (103665275): inositol 1,4,5-trisphosphate receptor type 2 [K04959]
* ITPR3 (103665553): inositol 1,4,5-trisphosphate receptor type 3 [K04960]
* PRKCA (103665907): protein kinase C alpha type isoform X1 [K02677; EC 2.7.11.13]
* NPPA (103666859): natriuretic peptides A [K12334]
* CREB3 (103667087): cyclic AMP-responsive element-binding protein 3 [K09048]
* CACNA1F (103667625): voltage-dependent L-type calcium channel subunit alpha-1F isoform X1 [K04853]
* CAMK2G (103668027): calcium/calmodulin-dependent protein kinase type II subunit gamma isoform X1 [K04515; EC 2.7.11.17]
* CREB3L4 (103668409): cyclic AMP-responsive element-binding protein 3-like protein 4 isoform X1 [K09048]
* ADCY9 (103668547): adenylate cyclase type 9 [K08049; EC 4.6.1.1]
* NPR1 (103668723): atrial natriuretic peptide receptor 1 isoform X1 [K12323; EC 4.6.1.2]
* CACNA1H (103668755): voltage-dependent T-type calcium channel subunit alpha-1H isoform X1 [K04855]
* PRKCB (103668895): LOW QUALITY PROTEIN: protein kinase C beta type [K19662; EC 2.7.11.13]
* CREB3L2 (103669052): cyclic AMP-responsive element-binding protein 3-like protein 2 isoform X1 [K09048]
* ATP1B1 (103669178): sodium/potassium-transporting ATPase subunit beta-1 [K01540]
* ATP1A1 (103669413): sodium/potassium-transporting ATPase subunit alpha-1 [K01539; EC 7.2.2.13]
* ATP2B2 (103669556): plasma membrane calcium-transporting ATPase 2 isoform X1 [K05850; EC 7.2.2.10]
* CAMK1 (103669575): calcium/calmodulin-dependent protein kinase type 1 isoform X1 [K08794; EC 2.7.11.17]
* ITPR1 (103669597): inositol 1,4,5-trisphosphate receptor type 1 [K04958]
* DAGLB (103670093): diacylglycerol lipase-beta [K13806; EC 3.1.1.116]
* CALM1 (103670304): calmodulin-1 isoform X1 [K02183]
* 103670935: guanine nucleotide-binding protein G(s) subunit alpha [K04632]
* 103670936: guanine nucleotide-binding protein G(s) subunit alpha [K04632]
* PRKCE (103671225): protein kinase C epsilon type [K18050; EC 2.7.11.13]
* CALM2 (103671240): calmodulin-2 [K02183]
* PRKD3 (103671574): serine/threonine-protein kinase D3 isoform X1 [K06070; EC 2.7.11.13]
* ADCY3 (103671685): adenylate cyclase type 3 [K08043; EC 4.6.1.1]
* KCNK3 (103671921): potassium channel subfamily K member 3 [K04914]
* 103672049: sodium/potassium-transporting ATPase subunit alpha-4 [K01539; EC 7.2.2.13]
* ATP1A2 (103672113): sodium/potassium-transporting ATPase subunit alpha-2 [K01539; EC 7.2.2.13]
* CREB3L1 (103672393): cyclic AMP-responsive element-binding protein 3-like protein 1 [K09048]
* CAMK1G (103672536): calcium/calmodulin-dependent protein kinase type 1G [K08794; EC 2.7.11.17]
* PRKCG (103672914): protein kinase C gamma type [K19663; EC 2.7.11.13]
* 103673552: 1-phosphatidylinositol 4,5-bisphosphate phosphodiesterase beta-2 [K05858; EC 3.1.4.11]
* ADCY7 (103673916): adenylate cyclase type 7 isoform X1 [K08047; EC 4.6.1.1]
* PLCB1 (103674425): 1-phosphatidylinositol 4,5-bisphosphate phosphodiesterase beta-1 isoform X1 [K05858; EC 3.1.4.11]
* PLCB4 (103674426): 1-phosphatidylinositol 4,5-bisphosphate phosphodiesterase beta-4 [K05858; EC 3.1.4.11]
* ADCY1 (103674675): adenylate cyclase type 1 [K08041; EC 4.6.1.1]
* CAMK2B (103674683): calcium/calmodulin-dependent protein kinase type II subunit beta isoform X1 [K04515; EC 2.7.11.17]
* CACNA1D (103674739): voltage-dependent L-type calcium channel subunit alpha-1D isoform X1 [K04851]
* ATF1 (103675480): cyclic AMP-dependent transcription factor ATF-1 isoform X1 [K09053]
* NR4A1 (103675500): nuclear receptor subfamily 4 group A member 1 [K04465]
* ADCY6 (103675618): adenylate cyclase type 6 [K08046; EC 4.6.1.1]
* CACNA1C (103675706): voltage-dependent L-type calcium channel subunit alpha-1C isoform X1 [K04850]
* CAMK4 (103675811): calcium/calmodulin-dependent protein kinase type IV [K05869; EC 2.7.11.17]
* 103676238: calmodulin [K02183]
* CALML3 (103676239): calmodulin-like protein 3 [K02183]
* CAMK1D (103676294): calcium/calmodulin-dependent protein kinase type 1D [K08794; EC 2.7.11.17]
* CACNA1I (103676370): voltage-dependent T-type calcium channel subunit alpha-1I [K04856]
* ATF4 (103676372): cyclic AMP-dependent transcription factor ATF-4 [K04374]
* 103677123: 3 beta-hydroxysteroid dehydrogenase/Delta 5-->4-isomerase [K00070; EC 1.1.1.145, 5.3.3.1]
* PDE2A (103678109): cGMP-dependent 3',5'-cyclic phosphodiesterase isoform X1 [K18283; EC 3.1.4.17]
* AGTR1 (103678133): type-1 angiotensin II receptor [K04166]
* DAGLA (103678227): diacylglycerol lipase-alpha [K13806; EC 3.1.1.116]
* ATP1B3 (103678432): sodium/potassium-transporting ATPase subunit beta-3 isoform X1 [K01540]
* LDLR (103678713): low-density lipoprotein receptor [K12473]
* ADCY5 (103678826): adenylate cyclase type 5 [K08045; EC 4.6.1.1]
* 103678997: cholesterol side-chain cleavage enzyme, mitochondrial [K00498; EC 1.14.15.6]
* CALML4 (103679049): calmodulin-like protein 4 isoform X3 [K02183]
* ADCY2 (103679250): adenylate cyclase type 2 [K08042; EC 4.6.1.1]
* ADCY4 (103679331): adenylate cyclase type 4 isoform X2 [K08044; EC 4.6.1.1]
* PLCB3 (103679549): 1-phosphatidylinositol 4,5-bisphosphate phosphodiesterase beta-3 [K05858; EC 3.1.4.11]
* ATP2B3 (103679703): plasma membrane calcium-transporting ATPase 3 isoform X1 [K05850; EC 7.2.2.10]
* LIPE (103680155): hormone-sensitive lipase [K07188; EC 3.1.1.79]
* ATP1A3 (103680185): sodium/potassium-transporting ATPase subunit alpha-3 [K01539; EC 7.2.2.13]
* ATP1B4 (103680217): protein ATP1B4 [K01540]
* MC2R (103680476): adrenocorticotropic hormone receptor [K04200]
* PRKD1 (103680885): LOW QUALITY PROTEIN: serine/threonine-protein kinase D1 [K06070; EC 2.7.11.13]
* CREB3L3 (103681679): cyclic AMP-responsive element-binding protein 3-like protein 3 [K09048]
* GNA11 (103681813): guanine nucleotide-binding protein subunit alpha-11 [K04635]
* CALML6 (103682041): calmodulin-like protein 6 [K02183]
* PRKACA (103682183): cAMP-dependent protein kinase catalytic subunit alpha [K04345; EC 2.7.11.11]
* ATF6B (103682282): cyclic AMP-dependent transcription factor ATF-6 beta isoform X1 [K09049]
* 103682334: steroid 21-hydroxylase [K00513; EC 1.14.14.16]
* 121099746: 1-phosphatidylinositol 4,5-bisphosphate phosphodiesterase beta-2 isoform X1 [K05858; EC 3.1.4.11]
* POMC (121101079): pro-opiomelanocortin [K05228]

Compounds on the reference map, across all species:
NAD+; NADH; NADPH; NADP+; AMP; Calcium cation; Diacylglycerol; Cholesterol; Arachidonate; Potassium cation; Progesterone; 3',5'-Cyclic AMP; 3',5'-Cyclic GMP; 18-Hydroxycorticosterone; D-myo-Inositol 1,4,5-trisphosphate; Sodium cation; Aldosterone; Pregnenolone; Corticosterone; 11-Deoxycorticosterone; 12(S)-HETE; 12(R)-HETE

Related pathways:
* Steroid hormone biosynthesis; Arachidonic acid metabolism; Calcium signaling pathway; cGMP-PKG signaling pathway; cAMP signaling pathway; Renin-angiotensin system; Aldosterone-regulated sodium reabsorption
